A KEGG organism pathway
Organism: Candidatus Methylomirabilis oxygeniifera (Prokaryotes > Bacteria > Bacteria incertae sedis > Methylomirabilis)
The steps and any description are KEGG's general ones. This genome's genes are matched to them by orthology.

Reactions
  4-Aminobutanoate <=> Succinate semialdehyde. 4-Aminobutanoate + 2-Oxoglutarate <=> Succinate semialdehyde + L-Glutamate (R01648, EC 2.6.1.19). Catalysed by 4-aminobutyrate aminotransferase / (S)-3-amino-2-methylpropionate transaminase / 5-aminovalerate transaminase: DAMO_0466.
  L-Glutamate <=> Ammonia + 2-Oxoglutarate. L-Glutamate + NAD+ + H2O <=> 2-Oxoglutarate + Ammonia + NADH + H+ (R00243, EC 1.4.1.3). Catalysed by glutamate dehydrogenase (NAD(P)+): gdh (DAMO_2187).
  L-Glutamate <=> Ammonia + 2-Oxoglutarate. L-Glutamate + NADP+ + H2O <=> 2-Oxoglutarate + Ammonia + NADPH + H+ (R00248, EC 1.4.1.13, 1.4.1.3). Catalysed by glutamate dehydrogenase (NAD(P)+): gdh; glutamate synthase (NADPH) small chain: gltD (DAMO_0866), DAMO_2587.
  L-Glutamine + 2-Oxoglutarate => L-Glutamate. 2 L-Glutamate + NADP+ <=> L-Glutamine + 2-Oxoglutarate + NADPH + H+ (R00114, EC 1.4.1.13). Catalysed by glutamate synthase (NADPH) small chain: gltD, DAMO_2587.
  L-Glutamate => L-Glutamine. ATP + L-Glutamate + Ammonia <=> ADP + Orthophosphate + L-Glutamine (R00253, EC 6.3.1.2). Catalysed by glutamine synthetase: glnA (DAMO_1055).
  L-Glutamine => Ammonia + L-Glutamate. L-Glutamine + H2O <=> L-Glutamate + Ammonia (R00256, EC 3.5.1.2, 6.3.5.5). Catalysed by carbamoyl-phosphate synthase large subunit: carB (DAMO_2142); carbamoyl-phosphate synthase small subunit: carA (DAMO_2140); phosphoribosylformylglycinamidine synthase subunit PurQ / glutaminase: purQ (DAMO_0585).
  L-Glutamine => Carbamoyl phosphate. 2 ATP + L-Glutamine + HCO3- + H2O <=> 2 ADP + Orthophosphate + L-Glutamate + Carbamoyl phosphate (R00575, EC 6.3.5.5). Catalysed by carbamoyl-phosphate synthase large subunit: carB; carbamoyl-phosphate synthase small subunit: carA.
  L-Glutamine => D-Glucosamine 6-phosphate. L-Glutamine + D-Fructose 6-phosphate <=> L-Glutamate + D-Glucosamine 6-phosphate (R00768, EC 2.6.1.16). Catalysed by glutamine---fructose-6-phosphate transaminase (isomerizing): glmS (DAMO_1991).
  L-Glutamine => 5-Phosphoribosylamine. 5-Phosphoribosylamine + Diphosphate + L-Glutamate <=> L-Glutamine + 5-Phospho-alpha-D-ribose 1-diphosphate + H2O (R01072, EC 2.4.2.14). Catalysed by amidophosphoribosyltransferase: purF (DAMO_1501).
  Pyruvate => L-Alanine. L-Alanine + NAD+ + H2O <=> Pyruvate + Ammonia + NADH + H+ (R00396, EC 1.4.1.1). Catalysed by alanine dehydrogenase: ald (DAMO_3141).
  L-Aspartate <=> Oxaloacetate. L-Aspartate + 2-Oxoglutarate <=> Oxaloacetate + L-Glutamate (R00355, EC 2.6.1.1). Catalysed by aspartate aminotransferase: aatA (DAMO_1388).
  L-Aspartate => Oxaloacetate. L-Aspartate + H2O + Oxygen <=> Oxaloacetate + Ammonia + Hydrogen peroxide (R00357, EC 1.4.3.16). Catalysed by L-aspartate oxidase: nadB (DAMO_2600).
  L-Asparagine => L-Aspartate. L-Asparagine + H2O <=> L-Aspartate + Ammonia (R00485, EC 3.5.1.1). Catalysed by L-asparaginase / beta-aspartyl-peptidase: asrgl (DAMO_2128).
  L-Aspartate => N6-(1,2-Dicarboxyethyl)-AMP. GTP + IMP + L-Aspartate <=> GDP + Orthophosphate + N6-(1,2-Dicarboxyethyl)-AMP (R01135, EC 6.3.4.4). Catalysed by adenylosuccinate synthase: purA (DAMO_3102).
  N6-(1,2-Dicarboxyethyl)-AMP => Fumarate. N6-(1,2-Dicarboxyethyl)-AMP <=> Fumarate + AMP (R01083, EC 4.3.2.2). Catalysed by adenylosuccinate lyase: purB (DAMO_0583).
  L-Aspartate => N-Carbamoyl-L-aspartate. Carbamoyl phosphate + L-Aspartate <=> Orthophosphate + N-Carbamoyl-L-aspartate (R01397, EC 2.1.3.2). Catalysed by aspartate carbamoyltransferase catalytic subunit: pyrB (DAMO_2138).
  L-Aspartate => N-(L-Arginino)succinate. ATP + L-Citrulline + L-Aspartate <=> AMP + Diphosphate + N-(L-Arginino)succinate (R01954, EC 6.3.4.5). Catalysed by argininosuccinate synthase: argG (DAMO_0085).
  N-(L-Arginino)succinate => Fumarate. N-(L-Arginino)succinate <=> Fumarate + L-Arginine (R01086, EC 4.3.2.1). Catalysed by argininosuccinate lyase: argH (DAMO_0086).

Compounds on the reference map, across all species
Ammonia; Pyruvate; L-Glutamate; 2-Oxoglutarate; Oxaloacetate; L-Alanine; Succinate; L-Aspartate; L-Glutamine; Fumarate; L-Asparagine; Citrate; Carbamoyl phosphate; Succinate semialdehyde; 4-Aminobutanoate; D-Glucosamine 6-phosphate; D-Aspartate; N-Carbamoyl-L-aspartate; 2-Oxoglutaramate; N-Acetyl-L-aspartate; 2-Oxosuccinamate; 5-Phosphoribosylamine; N-(L-Arginino)succinate; N6-(1,2-Dicarboxyethyl)-AMP; (S)-1-Pyrroline-5-carboxylate; N-Acetylaspartylglutamate; beta-Citryl-L-glutamate; N-Acetylaspartylglutamylglutamate

This pathway is Alanine, aspartate and glutamate metabolism - Candidatus Methylomirabilis oxygeniifera.
KEGG pathway mox00250
Class: Metabolism > Amino acid metabolism

Related pathways
  Glycolysis / Gluconeogenesis; Citrate cycle (TCA cycle); Arginine biosynthesis; Purine metabolism; Pyrimidine metabolism; Glycine, serine and threonine metabolism; Monobactam biosynthesis; Lysine biosynthesis; Arginine and proline metabolism; Histidine metabolism; beta-Alanine metabolism; Cyanoamino acid metabolism; D-Amino acid metabolism; Glutathione metabolism; Amino sugar and nucleotide sugar metabolism; Pyruvate metabolism; Glyoxylate and dicarboxylate metabolism; Butanoate metabolism; C5-Branched dibasic acid metabolism; Nicotinate and nicotinamide metabolism; Pantothenate and CoA biosynthesis; Porphyrin metabolism; Nitrogen metabolism
